One subsystem of 93221.13 (emmamglass/ProbioticsAndWomensHealth), a genome-scale metabolic model of Pandoraea pulmonicola: 13 reactions and 3 genes.
The model file names no subsystems; reactions are grouped by the subsystem or pathway that their identifiers have in BiGG, VMH, KEGG or MetaCyc, so a group may be only a fragment of its pathway.
The model names genes by KEGG entries, such as dia:Dtpsy_2390. These are probably homologs, not this organism's own genes.

1. 11-Deoxycortisol delta5-delat4-isomerase, EC 1.1.1.145, 5.3.3.1
   Cortodoxone + NADH + H+ ⇌ 17alpha,21-Dihydroxypregnenolone + NAD  (cytosol)
   Genes: dia:Dtpsy_2390

2. 3Beta-Hydroxyandrost-5-En-17-One:Nad+ 3-Oxidoreductase/Delta5-Delta-4 Isomerase, EC 1.1.1.145, 5.3.3.1
   DHA + NAD ⇌ Androstenedione + NADH + H+  (cytosol)
   Genes: dia:Dtpsy_2390

3. Testosterone delta5-delat4-isomerase, EC 1.1.1.145, 5.3.3.1
   Testosterone + NADH + H+ ⇌ Androstenediol + NAD  (cytosol)
   Genes: dia:Dtpsy_2390

4. 16alpha-Hydroxyandrost-4-ene-3,17-dione delta5-delat4-isomerase, EC 1.1.1.145, 5.3.3.1
   4-Androsten-16alpha-ol-3,17-dione + NADH + H+ ⇌ 16alpha-Hydroxydehydroepiandrosterone + NAD  (cytosol)
   Genes: dia:Dtpsy_2390

5. Pregnenolone:NAD+ 3-oxidoreductase, EC 1.1.1.145, 5.3.3.1
   Pregnenolone + NAD ⇌ Progesterone + NADH + H+  (cytosol)
   Genes: dia:Dtpsy_2390

6. Cortisol delta5-delat4-isomerase, EC 1.1.1.145, 5.3.3.1
   Cortisol + NADH + H+ ⇌ 11beta,17alpha,21-Trihydroxypregnenolone + NAD  (cytosol)
   Genes: dia:Dtpsy_2390

7. 21-Hydroxypregnenolone:NAD+ 3-oxidoreductase, EC 1.1.1.145, 5.3.3.1
   21-Hydroxypregnenolone + NAD ⇌ DOC + NADH + H+  (cytosol)
   Genes: dia:Dtpsy_2390

8. 17alpha-Hydroxypregnenolone:NAD+ 3-oxidoreductase, EC 1.1.1.145, 5.3.3.1
   17alpha-Hydroxypregnenolone + NAD ⇌ 17alpha-Hydroxyprogesterone + NADH + H+  (cytosol)
   Genes: dia:Dtpsy_2390

9. Cortol:NAD+ oxidoreductase, EC 1.1.1.53
   Cortol + NAD ⇌ Urocortisol + NADH + H+  (cytosol)
   Genes: nsl:BOX37_14000

10. Cortolone:NAD+ oxidoreductase, EC 1.1.1.53
   Cortolone + NAD ⇌ Urocortisone + NADH + H+  (cytosol)
   Genes: nsl:BOX37_14000

11. 3Alpha,20Alpha,21-Trihydroxy-5Beta-Pregnane-11-One:Nad+ Oxidoreductase, EC 1.1.1.53
   3alpha,20alpha,21-Trihydroxy-5beta-pregnane-11-one + NAD ⇌ 5beta-Pregnane-3alpha,21-diol-11,20-dione + NADH + H+  (cytosol)
   Genes: nsl:BOX37_14000

12. Pregnanediol:NAD+ oxidoreductase, EC 1.1.1.53
   Diol + NAD ⇌ 3alpha-Hydroxy-5beta-pregnane-20-one + NADH + H+  (cytosol)
   Genes: nsl:BOX37_14000

13. Estrone 3-sulfate sulfohydrolase, EC 3.1.6.1, 3.1.6.2
   Estrone 3-sulfate + H2O → Estrone + Sulfate + H+  (cytosol)
   Genes: vir:X953_15095

Subsystem: Steroid hormone biosynthesis